# Folate transport and metabolism - Blastococcus sp. PRF04-17
KEGG pathway blap04981
Organism: Blastococcus sp. PRF04-17 (Prokaryotes > Bacteria > Actinomycetota > Blastococcus)
Derived from the reference map by orthology, which does not show that the pathway is active here.
Class: Organismal Systems > Digestive system

Genes:
MVA48_12150: 5-formyltetrahydrofolate cyclo-ligase [K01934; EC 6.3.3.2]
MVA48_22165: dihydrofolate reductase [K00287; EC 1.5.1.3]
MVA48_06295: glycine hydroxymethyltransferase [K00600; EC 2.1.2.1]
MVA48_22160: thymidylate synthase [K00560; EC 2.1.1.45]
mmuM (MVA48_04895): homocysteine S-methyltransferase [K00547; EC 2.1.1.10]
metH (MVA48_03660): methionine synthase [K00548; EC 2.1.1.13]
